A KEGG organism pathway
Organism: Bombus affinis (rusty patched bumble bee) (Eukaryotes > Animals > Insects > Hymenoptera)
Projected from a reference pathway through KEGG orthologs, so not all of it need apply to this organism.

Genes:
* 126925133: aladin-like isoform X1 [K14320]
* Gle1 (126920329): mRNA export factor Gle1 isoform X1 [K18723]
* Dbp80 (126921106): DEAD-box helicase Dbp80 [K18655; EC 5.6.2.7]
* Rae1 (126924743): protein Rae1 [K14298]
* Nup98-96 (126917375): nuclear pore complex protein Nup98-Nup96 isoform X1 [K14297]
* Nup214 (126916680): nuclear pore complex protein Nup214-like [K14317]
* mbo (126920463): nuclear pore complex protein Nup88 [K14318]
* 126928623: E3 SUMO-protein ligase RanBP2-like isoform X1 [K12172; EC 2.3.2.-]
* RanGAP (126929018): ran GTPase-activating protein 1-like [K14319]
* lwr (126917872): SUMO-conjugating enzyme UBC9-B [K10577]
* 126916570: small ubiquitin-related modifier-like [K12160]
* Sumo (126916783): small ubiquitin-related modifier 3 [K12160]
* Nup160 (126925475): nuclear pore complex protein Nup160 homolog isoform X1 [K14303]
* Nup75 (126915255): nuclear pore complex protein Nup85 [K14304]
* Sec13 (126921629): protein SEC13 homolog [K14004]
* Nup107 (126919727): nuclear pore complex protein Nup107 isoform X1 [K14301]
* Nup133 (126918085): nuclear pore complex protein Nup133 isoform X1 [K14300]
* Nup44A (126922106): nucleoporin SEH1 isoform X1 [K14299]
* 126924272: nucleoporin Nup43 isoform X1 [K14305]
* Nup37 (126918019): nucleoporin Nup37 [K14302]
* Elys (126925432): protein ELYS isoform X1 [K25129]
* Nup62 (126919375): nuclear pore glycoprotein p62 [K14306]
* Nup58 (126923595): nucleoporin p58/p45 isoform X1 [K14307]
* Nup54 (126916780): nuclear pore complex protein Nup54 isoform X1 [K14308]
* Nup205 (126917689): nuclear pore complex protein Nup205 isoform X1 [K14310]
* Nup188 (126919199): nucleoporin Nup188 [K14311]
* Nup154 (126920981): nuclear pore complex protein Nup154 [K14312]
* 126917658: nuclear pore complex protein Nup93-like [K14309]
* 126925787: nucleoporin Nup35 [K14313]
* Ndc1 (126914207): nucleoporin NDC1 [K14315]
* Gp210 (126923765): nuclear pore membrane glycoprotein 210 [K14314]
* Kr-h2 (126918643): Krueppel homolog 2 [K20724]
* Mgtor (126913870): nucleoprotein TPR [K09291]
* Nup50 (126918976): nuclear pore complex protein Nup50 isoform X1 [K14295]
* 126917465: nuclear pore complex protein Nup153 isoform X1 [K14296]
* Pen (126921365): importin subunit alpha [K15043]
* Kap-alpha3 (126920069): importin subunit alpha-3 isoform X1 [K23583]
* Kap-alpha1 (126914687): importin subunit alpha-7 [K15042]
* Fs(2)Ket (126922527): importin subunit beta-1 isoform X1 [K14293]
* Tnpo (126921846): transportin-1 isoform X1 [K18752]
* Tnpo-SR (126914271): transportin-3 [K15436]
* 126929000: importin-4-like [K20221]
* Karybeta3 (126926233): importin-5 [K20222]
* msk (126919722): importin-7 [K20223]
* Ipo9 (126918733): importin-9 isoform X1 [K20224]
* 126917961: LOW QUALITY PROTEIN: importin-11-like [K25201]
* cdm (126925684): importin-13 isoform X1 [K25202]
* Snup (126919660): snurportin-1 [K13151]
* emb (126919721): exportin-1 [K14290]
* Cse1 (126914548): exportin-2 [K18423]
* 126917499: LOW QUALITY PROTEIN: exportin-4-like [K25203]
* Ranbp21 (126918010): exportin-5 [K14289]
* ebo (126920434): exportin-6-B isoform X1 [K25204]
* Ranbp16 (126924166): exportin-7 isoform X1 [K18460]
* Ran (126917414): GTP-binding nuclear protein Ran [K07936]
* Ef-1a-f1 (126921078): elongation factor 1-alpha [K03231]
* EF1a-F2 (126926241): elongation factor 1-alpha [K03231]
* Phax (126919584): phosphorylated adapter RNA export protein isoform X1 [K14291]
* Cbp80 (126917044): nuclear cap-binding protein subunit 1 [K12882]
* Cbp20 (126914569): nuclear cap-binding protein subunit 2 isoform X1 [K12883]
* Nmd3 (126926321): 60S ribosomal export protein NMD3 [K07562]
* tsu (126923711): RNA-binding protein 8A [K12876]
* mago (126916098): protein mago nashi homolog [K12877]
* btz (126914385): protein CASC3-like isoform X1 [K14323]
* 126922249: eukaryotic initiation factor 4A-III [K13025; EC 5.6.2.7]
* Acn (126914552): apoptotic chromatin condensation inducer in the nucleus-like isoform X1 [K12875]
* Bin1 (126923303): histone deacetylase complex subunit SAP18 isoform X1 [K14324]
* 126917869: RNA-binding protein with serine-rich domain 1-A-like [K14325]
* Pnn (126928942): pinin isoform X1 [K13114]
* Ref1 (126918819): THO complex subunit 4 [K12881]
* Upf1 (126918087): regulator of nonsense transcripts 1 [K14326; EC 5.6.2.5, 5.6.2.3]
* Upf2 (126918519): regulator of nonsense transcripts 2 [K14327]
* Upf3 (126925290): regulator of nonsense transcripts 3A-like [K14328]
* 126919230: nuclear RNA export factor 1-like [K14284]
* 126921515: nuclear RNA export factor 2-like [K14284]
* 126925382: nuclear RNA export factor 1-like [K14284]
* Nxt1 (126919898): NTF2-related export protein [K14285]
* Hel25E (126920548): ATP-dependent RNA helicase WM6 [K12812; EC 5.6.2.7]
* Srrm1 (126924925): serine/arginine repetitive matrix protein 1 isoform X1 [K13171]
* Pym (126922735): partner of Y14 and mago [K14294]
* Hpr1 (126917458): THO complex subunit 1 isoform X1 [K12878]
* tho2 (126925927): THO complex subunit 2 isoform X1 [K12879]
* thoc5 (126920330): THO complex subunit 5 homolog [K13174]
* thoc6 (126916007): THO complex subunit 6 homolog [K13175]
* thoc7 (126924750): THO complex subunit 7 homolog [K13176]
* tex (126915624): THO complex subunit 3 isoform X1 [K12880]

The pathway described above: Nucleocytoplasmic transport - Bombus affinis (rusty patched bumble bee)
KEGG pathway baff03013
Class: Genetic Information Processing > Translation
